# RNA processing > RNA chaperone activities > RNA chaperone (RZ1)

Organism: Oryza alta
Source: MapMan bin assignment (PLAZA 5.0)

Genes assigned to this bin (4):
- GWHGAZTO026008
- GWHGAZTO042362
- GWHGAZTO075946
- GWHGAZTO090023

Identifier: 16.7.2
Parent bin: RNA processing > RNA chaperone activities
